A KEGG organism pathway
Organism: Leptotrichia sp. oral taxon 498 (Prokaryotes > Bacteria > Fusobacteriota > Leptotrichia)
Genes are placed on KEGG's reference pathway by orthology. The organism may not use every step.

Interactions and regulation (reference wiring, genes placed by orthology):
- BCB68_00605 [arlS]/BCB68_05595 [arlS] activates BCB68_00610 [arlR] by phosphorylation.

Genes:
- BCB68_02060: 2-alkenal reductase [K04771; EC 3.4.21.107]
- BCB68_08060: 2-alkenal reductase [K04771; EC 3.4.21.107]
- BCB68_03295: chromosomal replication initiator protein DnaA [K02313]
- BCB68_00605: two-component sensor histidine kinase [K18940; EC 2.7.13.3]
- BCB68_05595: two-component sensor histidine kinase [K18940; EC 2.7.13.3]
- BCB68_00610: DNA-binding response regulator [K18941]
- BCB68_00035: glutamine synthetase [K01915; EC 6.3.1.2]
- BCB68_00765: pilus assembly protein [K02650]
- BCB68_04220: histidine kinase [K03413]
- BCB68_07680: histidine kinase [K07718; EC 2.7.13.3]
- BCB68_04775: transporter [K12340]
- BCB68_02125: protein tyrosine phosphatase [K25307; EC 3.1.3.48]

This pathway is Two-component system - Leptotrichia sp. oral taxon 498.
KEGG pathway leq02020
Class: Environmental Information Processing > Signal transduction

Two-component signal transduction systems enable bacteria to sense, respond, and adapt to changes in their environment or in their intracellular state. Each two-component system consists of a sensor protein-histidine kinase (HK) and a response regulator (RR). In the prototypical two-component pathway, the sensor HK phosphorylates its own conserved His residue in response to a signal(s) in the environment. Subsequently, the phosphoryl group of HK is transferred onto a specific Asp residue on the RR. The activated RR can then effect changes in cellular physiology, often by regulating gene expression. Two-component pathways thus often enable cells to sense and respond to stimuli by inducing changes in transcription.
